Pathway: Riboflavin metabolism - Glaciihabitans sp. INWT7
KEGG pathway gln00740
Organism: Glaciihabitans sp. INWT7 (Prokaryotes > Bacteria > Actinomycetota > Glaciihabitans)
Derived from the reference map by orthology, which does not show that the pathway is active here.
Class: Metabolism > Metabolism of cofactors and vitamins

Riboflavin biosynthesis, plants and bacteria, GTP => riboflavin/FMN/FAD (module M00125, complete in this genome)
Step 1: GTP => 2,5-Diamino-6-(5-phospho-D-ribosylamino)pyrimidin-4(3H)-one. GTP + 4 H2O <=> Formate + 2,5-Diamino-6-(5-phospho-D-ribosylamino)pyrimidin-4(3H)-one + 2 Orthophosphate (R00425, EC 3.5.4.25). Catalysed by 3,4-dihydroxy 2-butanone 4-phosphate synthase / GTP cyclohydrolase II: ribB (F1C58_02700).
Step 2: 2,5-Diamino-6-(5-phospho-D-ribosylamino)pyrimidin-4(3H)-one => 5-Amino-6-(5'-phosphoribosylamino)uracil. 2,5-Diamino-6-(5-phospho-D-ribosylamino)pyrimidin-4(3H)-one + H2O <=> 5-Amino-6-(5'-phosphoribosylamino)uracil + Ammonia (R03459, EC 3.5.4.26). Catalysed by diaminohydroxyphosphoribosylaminopyrimidine deaminase / 5-amino-6-(5-phosphoribosylamino)uracil reductase: ribD (F1C58_02710).
Step 3: 5-Amino-6-(5'-phosphoribosylamino)uracil => 5-Amino-6-(5'-phospho-D-ribitylamino)uracil. 5-Amino-6-(5'-phospho-D-ribitylamino)uracil + NADP+ <=> 5-Amino-6-(5'-phosphoribosylamino)uracil + NADPH + H+ (R03458, EC 1.1.1.193). Catalysed by diaminohydroxyphosphoribosylaminopyrimidine deaminase / 5-amino-6-(5-phosphoribosylamino)uracil reductase: ribD.
Step 4: 5-Amino-6-(5'-phospho-D-ribitylamino)uracil => 5-Amino-6-(1-D-ribitylamino)uracil. 5-Amino-6-(5'-phospho-D-ribitylamino)uracil + H2O <=> 5-Amino-6-(1-D-ribitylamino)uracil + Orthophosphate (R07280, EC 3.1.3.104). Catalysed by 5-amino-6-(5-phospho-D-ribitylamino)uracil phosphatase: F1C58_00910.
Step 5: New starting compound: D-Ribulose 5-phosphate => L-3,4-Dihydroxybutan-2-one 4-phosphate. D-Ribulose 5-phosphate <=> L-3,4-Dihydroxybutan-2-one 4-phosphate + Formate (R07281, EC 4.1.99.12). Catalysed by 3,4-dihydroxy 2-butanone 4-phosphate synthase / GTP cyclohydrolase II: ribB.
Step 6: 5-Amino-6-(1-D-ribitylamino)uracil + L-3,4-Dihydroxybutan-2-one 4-phosphate => 6,7-Dimethyl-8-(D-ribityl)lumazine. 5-Amino-6-(1-D-ribitylamino)uracil + L-3,4-Dihydroxybutan-2-one 4-phosphate <=> 6,7-Dimethyl-8-(D-ribityl)lumazine + 2 H2O + Orthophosphate (R04457, EC 2.5.1.78). Catalysed by 6,7-dimethyl-8-ribityllumazine synthase: F1C58_02695.
Step 7: 6,7-Dimethyl-8-(D-ribityl)lumazine => Riboflavin. 2 6,7-Dimethyl-8-(D-ribityl)lumazine <=> Riboflavin + 5-Amino-6-(1-D-ribitylamino)uracil (R00066, EC 2.5.1.9). Catalysed by riboflavin synthase: F1C58_02705.
Step 8: Riboflavin => FMN. ATP + Riboflavin <=> ADP + FMN (R00549, EC 2.7.1.26). Catalysed by riboflavin kinase / FMN adenylyltransferase: F1C58_05830.
Step 9: FMN => FAD. ATP + FMN <=> Diphosphate + FAD (R00161, EC 2.7.7.2). Catalysed by riboflavin kinase / FMN adenylyltransferase: F1C58_05830.

Modules complete in this genome
- Riboflavin biosynthesis, plants and bacteria, GTP => riboflavin/FMN/FAD (M00125)
